Organism: Streptomyces fodineus. Proteins placed by automatic annotation (unreviewed entries).

Sub-pathway: heme O from protoheme
Step 1 of 1: heme o synthase (EC 2.5.1.141). Genes: ctaB (BFF78_31645, A0A1D7YHB1)
  heme b + (2E,6E)-farnesyl diphosphate + H2O = Fe(II)-heme o + diphosphate [RHEA:28070]

Pathway: heme O biosynthesis (porphyrin-containing compound metabolism) in Streptomyces fodineus.
